# RNA degradation - Streptomyces lydicus A02
KEGG pathway sld03018
Organism: Streptomyces lydicus A02 (Prokaryotes > Bacteria > Actinomycetota > Streptomyces)
Genes are placed on KEGG's reference pathway by orthology. The organism may not use every step.
Class: Genetic Information Processing > Folding, sorting and degradation

## Genes
- T261_5472: Ribonuclease E [K08300; EC 3.1.26.12]
- T261_4994: Enolase 1 [K01689; EC 4.2.1.11]
- T261_8548: Enolase 2 [K01689; EC 4.2.1.11]
- T261_2352: Polyribonucleotide nucleotidyltransferase [K00962; EC 2.7.7.8]
- T261_4827: ATP-dependent DNA helicase RecQ [K03654; EC 5.6.2.4]
- T261_2265: hypothetical protein [K03654; EC 5.6.2.4]
- T261_2712: Transcription termination factor Rho [K03628]
- T261_2344: Ribonuclease J [K12574; EC 3.1.-.-]
- T261_7424: Chaperone protein DnaK [K04043]
- T261_4374: Chaperone protein DnaK [K04043]
- T261_4720: 60 kDa chaperonin 1 [K04077; EC 5.6.1.7]
- T261_3414: 60 kDa chaperonin 2 [K04077; EC 5.6.1.7]
- T261_3509: Polyphosphate kinase [K00937; EC 2.7.4.1]
- T261_7461: hypothetical protein [K22468; EC 2.7.4.34]
- T261_4130: CCA-adding enzyme [K00970; EC 2.7.7.19]
